Folate biosynthesis - Pseudomonas hygromyciniae
KEGG pathway phyg00790
Organism: Pseudomonas hygromyciniae (Prokaryotes > Bacteria > other Gammaproteobacteria > Pseudomonas)
The steps and any description are KEGG's general ones. This genome's genes are matched to them by orthology.
Only part of this genome's gene assignments is listed here.
Class: Metabolism > Metabolism of cofactors and vitamins

PreQ1 biosynthesis, GTP => 7-Aminomethyl-7-deazaguanine (module M00988, complete in this genome):
1. GTP => Formamidopyrimidine nucleoside triphosphate. GTP + H2O <=> Formamidopyrimidine nucleoside triphosphate (R00428, EC 3.5.4.16). Catalysed by GTP cyclohydrolase IA: folE (JTY93_03495), folE (JTY93_08605).
2. Formamidopyrimidine nucleoside triphosphate => 2,5-Diaminopyrimidine nucleoside triphosphate. Formamidopyrimidine nucleoside triphosphate + H2O <=> 2,5-Diaminopyrimidine nucleoside triphosphate + Formate (R05046, EC 3.5.4.16). Catalysed by GTP cyclohydrolase IA: folE.
3. 2,5-Diaminopyrimidine nucleoside triphosphate <=> 2,5-Diamino-6-(5'-triphosphoryl-3',4'-trihydroxy-2'-oxopentyl)-amino-4-oxopyrimidine (R05048, EC 3.5.4.16). Catalysed by GTP cyclohydrolase IA: folE.
4. 2,5-Diamino-6-(5'-triphosphoryl-3',4'-trihydroxy-2'-oxopentyl)-amino-4-oxopyrimidine => 7,8-Dihydroneopterin 3'-triphosphate. 7,8-Dihydroneopterin 3'-triphosphate + H2O <=> 2,5-Diamino-6-(5'-triphosphoryl-3',4'-trihydroxy-2'-oxopentyl)-amino-4-oxopyrimidine (R04639, EC 3.5.4.16). Catalysed by GTP cyclohydrolase IA: folE.
5. 7,8-Dihydroneopterin 3'-triphosphate => 6-Carboxy-5,6,7,8-tetrahydropterin. 7,8-Dihydroneopterin 3'-triphosphate + H2O <=> 6-Carboxy-5,6,7,8-tetrahydropterin + Acetaldehyde + Triphosphate (R09959, EC 4.1.2.50). Catalysed by 6-pyruvoyltetrahydropterin/6-carboxytetrahydropterin synthase: queD (JTY93_16820).
6. 6-Carboxy-5,6,7,8-tetrahydropterin => 7-Carboxy-7-carbaguanine. 6-Carboxy-5,6,7,8-tetrahydropterin <=> 7-Carboxy-7-carbaguanine + Ammonia (R10002, EC 4.3.99.3). Catalysed by 7-carboxy-7-deazaguanine synthase: queE (JTY93_20340).
7. 7-Carboxy-7-carbaguanine => 7-Cyano-7-carbaguanine. 2 ATP + Ammonia + 7-Carboxy-7-carbaguanine <=> 2 AMP + 2 Diphosphate + 7-Cyano-7-carbaguanine (R09978, EC 6.3.4.20). Catalysed by 7-cyano-7-deazaguanine synthase: queC (JTY93_20335).
8. 7-Cyano-7-carbaguanine => 7-Aminomethyl-7-carbaguanine. 7-Aminomethyl-7-carbaguanine + 2 NADP+ <=> 7-Cyano-7-carbaguanine + 2 NADPH + 2 H+ (R07605, EC 1.7.1.13). Catalysed by 7-cyano-7-deazaguanine reductase: queF (JTY93_18025).

Tetrahydrofolate biosynthesis, GTP => THF (module M00126, partly present):
1. GTP => Formamidopyrimidine nucleoside triphosphate. Reaction R00428 (folE), as in step 1 of module M00988.
2. Formamidopyrimidine nucleoside triphosphate => 2,5-Diaminopyrimidine nucleoside triphosphate. Reaction R05046 (folE), as in step 2 of module M00988.
3. 2,5-Diaminopyrimidine nucleoside triphosphate => 2,5-Diamino-6-(5'-triphosphoryl-3',4'-trihydroxy-2'-oxopentyl)-amino-4-oxopyrimidine. Reaction R05048 (folE), as in step 3 of module M00988.
4. 2,5-Diamino-6-(5'-triphosphoryl-3',4'-trihydroxy-2'-oxopentyl)-amino-4-oxopyrimidine => 7,8-Dihydroneopterin 3'-triphosphate. Reaction R04639 (folE), as in step 4 of module M00988.
5. 7,8-Dihydroneopterin 3'-triphosphate => Dihydroneopterin phosphate. Reaction R04638.
6. Dihydroneopterin phosphate => 7,8-Dihydroneopterin. Reaction R04621.
7. 7,8-Dihydroneopterin => 6-(Hydroxymethyl)-7,8-dihydropterin. 7,8-Dihydroneopterin <=> Glycolaldehyde + 6-(Hydroxymethyl)-7,8-dihydropterin (R03504, EC 4.1.2.25). Catalysed by 7,8-dihydroneopterin aldolase/epimerase/oxygenase: folB (JTY93_24390).
8. 6-(Hydroxymethyl)-7,8-dihydropterin => 6-Hydroxymethyl-7,8-dihydropterin diphosphate. ATP + 6-(Hydroxymethyl)-7,8-dihydropterin <=> AMP + 6-Hydroxymethyl-7,8-dihydropterin diphosphate (R03503, EC 2.7.6.3). Catalysed by 2-amino-4-hydroxy-6-hydroxymethyldihydropteridine diphosphokinase: folK (JTY93_03750), folK (JTY93_24385).
9. From the product of step 7: 6-(Hydroxymethyl)-7,8-dihydropterin => Dihydropteroate. 6-(Hydroxymethyl)-7,8-dihydropterin + 4-Aminobenzoate <=> Dihydropteroate + H2O (R03066, EC 2.5.1.15). Catalysed by dihydropteroate synthase: folP (JTY93_03640).
10. From the product of step 8: 6-Hydroxymethyl-7,8-dihydropterin diphosphate => Dihydropteroate. 6-Hydroxymethyl-7,8-dihydropterin diphosphate + 4-Aminobenzoate <=> Diphosphate + Dihydropteroate (R03067, EC 2.5.1.15). Catalysed by dihydropteroate synthase: folP.
11. Dihydropteroate => Dihydrofolate. ATP + Dihydropteroate + L-Glutamate <=> ADP + Orthophosphate + Dihydrofolate (R02237, EC 6.3.2.12, 6.3.2.17). Catalysed by dihydrofolate synthase / folylpolyglutamate synthase: folC (JTY93_17515).
12. Dihydrofolate <=> Tetrahydrofolate. Tetrahydrofolate + NAD+ <=> Dihydrofolate + NADH + H+ (R00936, EC 1.5.1.3). Catalysed by dihydromonapterin reductase / dihydrofolate reductase: folM (JTY93_04555). Alternatively: Tetrahydrofolate + NADP+ <=> Dihydrofolate + NADPH + H+ (R00939, EC 1.5.1.3). Catalysed by dihydromonapterin reductase / dihydrofolate reductase: folM.

Further reactions:
7,8-Dihydroneopterin 3'-triphosphate => 6-Pyruvoyltetrahydropterin. 7,8-Dihydroneopterin 3'-triphosphate <=> 6-Pyruvoyltetrahydropterin + Triphosphate (R04286, EC 4.2.3.12). Catalysed by 6-pyruvoyltetrahydropterin/6-carboxytetrahydropterin synthase: queD.
(8S)-3',8-Cyclo-7,8-dihydroguanosine 5'-triphosphate => Precursor Z. (8S)-3',8-Cyclo-7,8-dihydroguanosine 5'-triphosphate + H2O <=> Precursor Z + Diphosphate (R11372, EC 4.6.1.17). Catalysed by cyclic pyranopterin monophosphate synthase: moaC (JTY93_21595).
Precursor Z => Molybdopterin. Precursor Z + 2 Thiocarboxy-[sulfur-carrier protein] <=> Molybdopterin + 2 Sulfur-carrier protein (R09395, EC 2.8.1.12). Catalysed by molybdopterin synthase catalytic subunit: moaE (JTY93_21585).
Molybdopterin => Adenylated molybdopterin. ATP + Molybdopterin <=> Diphosphate + Adenylated molybdopterin (R09726, EC 2.7.7.75). Catalysed by molybdopterin adenylyltransferase: moaB (JTY93_09430), moaB (JTY93_11600).
7,8-Dihydroneopterin 3'-triphosphate <=> 7,8-Dihydromonapterin 3'-triphosphate (R11082, EC 5.1.99.7). Catalysed by D-erythro-7,8-dihydroneopterin triphosphate epimerase: folX (JTY93_04550).
7,8-Dihydroneopterin => 7,8-Dihydroxanthopterin. 7,8-Dihydroneopterin + Oxygen <=> 7,8-Dihydroxanthopterin + Formate + Glycolaldehyde (R11037, EC 1.13.11.81). Catalysed by 7,8-dihydroneopterin aldolase/epimerase/oxygenase: folB.
7,8-Dihydroneopterin <=> 7,8-Dihydromonapterin (R11073, EC 5.1.99.8). Catalysed by 7,8-dihydroneopterin aldolase/epimerase/oxygenase: folB.
7,8-Dihydromonapterin => 5,6,7,8-Tetrahydromonapterin. 5,6,7,8-Tetrahydromonapterin + NADP+ <=> 7,8-Dihydromonapterin + NADPH + H+ (R11019, EC 1.5.1.50). Catalysed by dihydromonapterin reductase / dihydrofolate reductase: folM.
Tetrahydrofolate <=> THF-L-glutamate. ATP + Tetrahydrofolate + L-Glutamate <=> ADP + Orthophosphate + THF-L-glutamate (R00942, EC 6.3.2.17). Catalysed by dihydrofolate synthase / folylpolyglutamate synthase: folC.
4a-Hydroxytetrahydrobiopterin => Dihydrobiopterin. 4a-Hydroxytetrahydrobiopterin <=> Dihydrobiopterin + H2O (R04734, EC 4.2.1.96). Catalysed by 4a-hydroxytetrahydrobiopterin dehydratase: JTY93_07445.
Molybdoenzyme molybdenum cofactor => Guanylyl molybdenum cofactor. Molybdoenzyme molybdenum cofactor + GTP <=> Guanylyl molybdenum cofactor + Diphosphate (R11581, EC 2.7.7.77). Catalysed by molybdenum cofactor guanylyltransferase: mobA (JTY93_09425).
Chorismate => 4-Amino-4-deoxychorismate. Chorismate + L-Glutamine <=> 4-Amino-4-deoxychorismate + L-Glutamate (R01716, EC 2.6.1.85). Catalysed by para-aminobenzoate synthetase component I: pabB (JTY93_18640).
4-Amino-4-deoxychorismate => 4-Aminobenzoate. 4-Amino-4-deoxychorismate <=> 4-Aminobenzoate + Pyruvate (R05553, EC 4.1.3.38). Catalysed by 4-amino-4-deoxychorismate lyase: pabC (JTY93_19100).
THF-polyglutamate <=> THF-polyglutamate. ATP + THF-polyglutamate(n) + L-Glutamate <=> ADP + Orthophosphate + THF-polyglutamate(n+1) (R04241, EC 6.3.2.17). Catalysed by dihydrofolate synthase / folylpolyglutamate synthase: folC.

Modules complete in this genome:
PreQ1 biosynthesis, GTP => 7-Aminomethyl-7-deazaguanine (M00988)
